MapMan bin: Protein biosynthesis > ribosome biogenesis > large ribosomal subunit (LSU) > LSU proteome > component RPL17
Species: Physcomitrium patens
Database: MapMan bin assignment (PLAZA 5.0)
Identifier: 17.1.2.1.17
Parent bin: Protein biosynthesis > ribosome biogenesis > large ribosomal subunit (LSU) > LSU proteome

Genes assigned to this bin (5):
LOC112291162, LOC112293708, LOC112284509, LOC112284186, Pp3c11_5840
